A KEGG organism pathway
Organism: Sediminispirochaeta smaragdinae (Prokaryotes > Bacteria > Spirochaetota > Sediminispirochaeta)
Derived from the reference map by orthology, which does not show that the pathway is active here.

Reaction sequence 1
(1) 5-Phospho-alpha-D-ribose 1-diphosphate <=> 1-(5-Phospho-D-ribosyl)-ATP. 1-(5-Phospho-D-ribosyl)-ATP + Diphosphate <=> ATP + 5-Phospho-alpha-D-ribose 1-diphosphate (R01071, EC 2.4.2.17). Catalysed by ATP phosphoribosyltransferase: Spirs_3141; ATP phosphoribosyltransferase regulatory subunit: Spirs_3140.
(2) 1-(5-Phospho-D-ribosyl)-ATP => Phosphoribosyl-AMP. 1-(5-Phospho-D-ribosyl)-ATP + H2O <=> Phosphoribosyl-AMP + Diphosphate (R04035, EC 3.6.1.31). Catalysed by phosphoribosyl-AMP cyclohydrolase / phosphoribosyl-ATP pyrophosphohydrolase: Spirs_4284.
(3) Phosphoribosyl-AMP => 5-(5-Phospho-D-ribosylaminoformimino)-1-(5-phosphoribosyl)-imidazole-4-carboxamide. Phosphoribosyl-AMP + H2O <=> 5-(5-Phospho-D-ribosylaminoformimino)-1-(5-phosphoribosyl)-imidazole-4-carboxamide (R04037, EC 3.5.4.19). Catalysed by phosphoribosyl-AMP cyclohydrolase: Spirs_2882; phosphoribosyl-AMP cyclohydrolase / phosphoribosyl-ATP pyrophosphohydrolase: Spirs_4284.
(4) 5-(5-Phospho-D-ribosylaminoformimino)-1-(5-phosphoribosyl)-imidazole-4-carboxamide <=> N-(5'-Phospho-D-1'-ribulosylformimino)-5-amino-1-(5''-phospho-D-ribosyl)-4-imidazolecarboxamide (R04640, EC 5.3.1.16). Catalysed by phosphoribosylformimino-5-aminoimidazole carboxamide ribotide isomerase: Spirs_4283.
(5) N-(5'-Phospho-D-1'-ribulosylformimino)-5-amino-1-(5''-phospho-D-ribosyl)-4-imidazolecarboxamide => D-erythro-1-(Imidazol-4-yl)glycerol 3-phosphate. N-(5'-Phospho-D-1'-ribulosylformimino)-5-amino-1-(5''-phospho-D-ribosyl)-4-imidazolecarboxamide + L-Glutamine <=> D-erythro-1-(Imidazol-4-yl)glycerol 3-phosphate + 1-(5'-Phosphoribosyl)-5-amino-4-imidazolecarboxamide + L-Glutamate (R04558, EC 4.3.2.10). Catalysed by imidazole glycerol-phosphate synthase subunit HisF: Spirs_1897; imidazole glycerol-phosphate synthase subunit HisH: Spirs_1896.
(6) D-erythro-1-(Imidazol-4-yl)glycerol 3-phosphate => 3-(Imidazol-4-yl)-2-oxopropyl phosphate. D-erythro-1-(Imidazol-4-yl)glycerol 3-phosphate <=> 3-(Imidazol-4-yl)-2-oxopropyl phosphate + H2O (R03457, EC 4.2.1.19). Catalysed by imidazoleglycerol-phosphate dehydratase: Spirs_3142.
(7) 3-(Imidazol-4-yl)-2-oxopropyl phosphate <=> L-Histidinol phosphate. L-Histidinol phosphate + 2-Oxoglutarate <=> 3-(Imidazol-4-yl)-2-oxopropyl phosphate + L-Glutamate (R03243, EC 2.6.1.9). Catalysed by histidinol-phosphate aminotransferase: Spirs_2272.
(8) L-Histidinol phosphate => L-Histidinol. L-Histidinol phosphate + H2O <=> L-Histidinol + Orthophosphate (R03013, EC 3.1.3.15). Catalysed by histidinol-phosphatase (PHP family): Spirs_0453, Spirs_1490.
(9) L-Histidinol => L-Histidinal. L-Histidinol + NAD+ <=> L-Histidinal + NADH + H+ (R03012, EC 1.1.1.23). Catalysed by histidinol dehydrogenase: Spirs_2270.
(10) L-Histidinal => L-Histidine. L-Histidinal + H2O + NAD+ <=> L-Histidine + NADH + H+ (R01163, EC 1.1.1.23). Catalysed by histidinol dehydrogenase: Spirs_2270.

Further reactions
* Imidazole-4-acetaldehyde => Imidazole-4-acetate. Imidazole-4-acetaldehyde + NAD+ + H2O <=> Imidazole-4-acetate + NADH + H+ (R04065, EC 1.2.1.3). Catalysed by aldehyde dehydrogenase (NAD+): Spirs_0789, Spirs_2638, Spirs_2741.

This pathway is Histidine metabolism - Sediminispirochaeta smaragdinae.
KEGG pathway ssm00340
Class: Metabolism > Amino acid metabolism

Modules complete in this genome
* Histidine biosynthesis, PRPP => histidine (M00026)
